Organism: Microvirga subterranea. Proteins placed by automatic annotation (unreviewed entries).

Sub-pathway: CDP-diacylglycerol from sn-glycerol 3-phosphate
Step 3 of 3: phosphatidate cytidylyltransferase (EC 2.7.7.41). Genes: DES45_10844 (A0A370HGD8)
  a 1,2-diacyl-sn-glycero-3-phosphate + CTP + H(+) = a CDP-1,2-diacyl-sn-glycerol + diphosphate [RHEA:16229]

Pathway: CDP-diacylglycerol biosynthesis (phospholipid metabolism) in Microvirga subterranea.
